One subsystem of 138300.6 (emmamglass/ProbioticsAndWomensHealth), a genome-scale metabolic model of Kytococcus schroeteri: 17 reactions and 13 genes.
The model file names no subsystems; reactions are grouped by the subsystem or pathway that their identifiers have in BiGG, VMH, KEGG or MetaCyc, so a group may be only a fragment of its pathway.
The model names genes by KEGG entries, such as sxi:SXIM_28820. These are probably homologs, not this organism's own genes.

- 3-Hydroxy-L-kynurenine + H2O → 3-Hydroxyanthranilate + L-Alanine + H+ in the cytosol. 3-Hydroxy-L-kynurenine hydrolase (EC 3.7.1.3), encoded by sxi:SXIM_28820 or kse:Ksed_02180.
- 4 O2 + 2 3-Hydroxyanthranilate → 2 O2- + Cinnavalininate + 2 H2O2 + 2 H+ in the cytosol. Hydorogen-peroxide:hydrogen-peroxide oxidoreductase (EC 1.11.1.21, 1.11.1.6), encoded by kse:Ksed_09640.
- NAD + CoA + 2-Oxoadipate ⇌ Glutaryl-CoA + NADH + CO2 in the cytosol. 2-Oxoadipate Dehydrogenase Complex (EC 1.2.4.2, 1.8.1.4, 2.3.1.61), encoded by kse:Ksed_18450.
- Tryptamine + H2O + O2 → NH3 + H2O2 + Indoleacetaldehyde in the cytosol. Tryptamine:Oxygen Oxidoreductase(Deaminating) (EC 1.4.3.22, 1.4.3.4, 1.4.3.6), encoded by dpc:A6048_13245.
- Indoleacetaldehyde + H2O + NAD ⇌ Indoleacetate + NADH + 2 H+ in the cytosol. Indole-3-acetaldehyde:NAD+ oxidoreductase (EC 1.2.1.3), encoded by orz:FNH13_16185 or kse:Ksed_14840 or kse:Ksed_04370.
- Serotonin + H2O + O2 → NH3 + H2O2 + 5-Hydroxyindoleacetaldehyde in the cytosol. Serotonin Oxidase (EC 1.4.3.4), encoded by dpc:A6048_13245.
- 5-Hydroxyindoleacetaldehyde + H2O + NAD ⇌ 5-Hydroxyindoleacetate + NADH + 2 H+ in the cytosol. 5-Hydroxyindoleacetaldehyde:NAD+ oxidoreductase (EC 1.2.1.3), encoded by orz:FNH13_16185 or kse:Ksed_14840 or kse:Ksed_04370.
- 3-Hydroxykynurenamine + O2 → Quinoline-4,8-diol + NH3 + H2O2 in the cytosol. 3-Hydroxykynurenamine:Oxygen Oxidoreductase(Deaminating)(Flavin-Containing) (EC 1.4.3.4), encoded by dpc:A6048_13245.
- 5-Hydroxykynurenamine + O2 → Quinoline-4,6-diol + NH3 + H2O2 in the cytosol. 5-Hydroxykynurenamine:Oxygen Oxidoreductase(Deaminating)(Flavin-Containing) (EC 1.4.3.4), encoded by dpc:A6048_13245.
- L-Tryptophan + O2 → N-Formylkynurenine in the cytosol. L-tryptophan:oxygen 2,3-oxidoreductase (decyclizing) (EC 1.13.11.11, 1.13.11.52), encoded by kse:Ksed_02210.
- N-Formylkynurenine + H2O → Formylanthranilate + L-Alanine + H+ in the cytosol. Formylkynurenine hydrolase (EC 3.7.1.3), encoded by sxi:SXIM_28820 or kse:Ksed_02180.
- Formylanthranilate + H2O ⇌ Formate + H+ + Anthranilate in the cytosol. N-Formylanthranilate amidohydrolase (EC 3.5.1.9), encoded by achb:DVB37_23440.
- H2O + N-Formylkynurenine ⇌ Formate + H+ + L-Kynurenine in the cytosol. Arylformamidase (EC 3.5.1.9), encoded by achb:DVB37_23440.
- 5-Hydroxy-N-formylkynurenine + H2O ⇌ 5-Hydroxykynurenine + Formate + H+ in the cytosol. Aryl-formylamine amidohydrolase (EC 3.5.1.9), encoded by achb:DVB37_23440.
- L-Kynurenine + H2O → Anthranilate + L-Alanine + H+ in the cytosol. L-Kynurenine hydrolase (EC 3.7.1.3), encoded by sxi:SXIM_28820 or kse:Ksed_02180.
- Indole-3-acetamide + H2O → NH3 + Indoleacetate in the cytosol. Indole Acetamide Hydrolase (EC 3.5.1.4), encoded by lagg:B0E33_10030 or fbt:D770_25305.
- Acetyl-CoA + Serotonin → N-Acetylserotonin + CoA + H+ in the cytosol. Acetyl-CoA:aralkylamine N-acetyltransferase (EC 2.3.1.87), encoded by vbc:C5Q97_12290.

Genes: sxi:SXIM_28820, kse:Ksed_02180, orz:FNH13_16185, kse:Ksed_14840, kse:Ksed_04370, kse:Ksed_18450, dpc:A6048_13245, kse:Ksed_02210, lagg:B0E33_10030, fbt:D770_25305, achb:DVB37_23440, kse:Ksed_09640, vbc:C5Q97_12290

Subsystem: Tryptophan metabolism